N(7)-methylguanine-tRNA biosynthesis in Paracoccus aminovorans

Class: tRNA modification. Proteins placed by automatic annotation (unreviewed entries).

Member: tRNA (guanine(46)-N(7))-methyltransferase (EC 2.1.1.33). Genes: trmB (SAMN04488021_10133, A0A1I2X283)
  guanosine(46) in tRNA + S-adenosyl-L-methionine = N(7)-methylguanosine(46) in tRNA + S-adenosyl-L-homocysteine [RHEA:42708]
